Mycolic acid biosynthesis - Sphingobacterium mizutaii
KEGG pathway smiz00074
Organism: Sphingobacterium mizutaii (Prokaryotes > Bacteria > Bacteroidota > Sphingobacterium)
The steps and any description are KEGG's general ones. This genome's genes are matched to them by orthology.
Only part of this genome's gene assignments is listed here.
Class: Metabolism > Lipid metabolism

Mycolic acids are alpha-alkyl, beta-hydroxy long-chain fatty acids, which are essential components of the cell walls of mycobacteria and related bacteria such as Nocardia and Rhodococcus. The structures of mycolic acids are composed of a meromycolic chain and an alpha-branch. Functional groups and carbon chain lengths vary depending on the genus, species and strain levels of bacteria. Corynebacteria also synthesize mycolic acids, called corynomycolic acids, which are shorter and less modified than mycobacterial mycolic acids. In mycobacteria, the biosynthetic pathway starts with de novo synthesis and elongation of fatty acids by FAS I and FAS II, respectively. FAS II products undergo further elongation, desaturation and modification to produce meromycolic acids, while carboxylation of very-long-chain acyl-CoA further elongated by FAS I yields carboxyacyl-CoA (alpha-branch). Mycolic beta-ketoester formed by condensation of the activated meromycolic chain and the carboxylated acyl chain, upon reduction, leads to the mature mycolate, TMM (trehalose monomycolate). Mycolyltransferase (Ag85) then catalyzes the transfer of a mycolate from TMM to the cell wall arabinogalactan and to other TMMs to form mAGP and TDM (trehalose dimycolate), respectively.

## Reactions
- Malonyl-CoA + Acyl-carrier protein => Malonyl-[acyl-carrier protein]. Malonyl-CoA + Acyl-carrier protein <=> CoA + Malonyl-[acyl-carrier protein] (R01626, EC 2.3.1.39). Catalysed by [acyl-carrier-protein] S-malonyltransferase: fabD (4412673_03899).

## Other genes on the map
- desA1 (4412673_02968): Putative acyl-[acyl-carrier-protein] desaturase desA1 [K03921; EC 1.14.19.2, 1.14.19.11, 1.14.19.26]
